Organism: Brettanomyces naardenensis. Proteins placed by automatic annotation (unreviewed entries).

Member: thymidylate synthase (EC 2.1.1.45). Genes: BRENAR_LOCUS2741 (A0A448YM31)
  dUMP + (6R)-5,10-methylene-5,6,7,8-tetrahydrofolate = 7,8-dihydrofolate + dTMP [RHEA:12104]

Pathway: dTTP biosynthesis (pyrimidine metabolism) in Brettanomyces naardenensis.
